L-methionine biosynthesis via de novo pathway in Marnyiella aurantia

Class: Amino-acid biosynthesis. Proteins placed by automatic annotation (unreviewed entries).

Sub-pathway: L-homoserine from L-aspartate
Step 1 of 3: aspartate kinase (EC 2.7.2.4). Genes: H2507_01185 (A0A7D7QL48)
  L-aspartate + ATP = 4-phospho-L-aspartate + ADP [RHEA:23776]
Step 2 of 3: aspartate-semialdehyde dehydrogenase (EC 1.2.1.11). Genes: asd (H2507_06840, A0A7D7LQZ6)
  L-aspartate 4-semialdehyde + phosphate + NADP(+) = 4-phospho-L-aspartate + NADPH + H(+) [RHEA:24284]
